geranylgeranyl diphosphate biosynthesis

Organism: Quercus lobata
Source: ValleyoakCyc enzyme list, placed on PMN pathways by enzyme name (computationally predicted pathway/genome database)

Reaction steps:
1. (2E,6E)-farnesyl diphosphate + 3-methylbut-3-en-1-yl diphosphate => geranylgeranyl diphosphate + diphosphate (EC 2.5.1.29; FARNESYLTRANSTRANSFERASE-RXN)
   enzyme: geranylgeranyl diphosphate synthase, encoded by QL06P044966, QL07P030499, QL08P009862, QL08P009924, QL08P025723, QL08P027904, QL08P042963, QL01P035741, QL09P020578, QL02P057890, QL11P002471, QL11P052647

Genes (12): QL06P044966, QL07P030499, QL08P009862, QL08P009924, QL08P025723, QL08P027904, QL08P042963, QL01P035741, QL09P020578, QL02P057890, QL11P002471, GGR

Identifier: PWY-5120
Synonyms: GGPP biosynthesis
Pathway class: Geranylgeranyl Diphosphate Biosynthesis
Part of: superpathway of phylloquinol biosynthesis; superpathway of geranylgeranyldiphosphate biosynthesis I (via mevalonate); superpathway of geranylgeranyl diphosphate biosynthesis II (via MEP)
Linked pathways: (2E,6E)-farnesyl diphosphate -> trans, trans-farnesyl diphosphate biosynthesis
Evidence in the reference record: computational

Summary (from the reference record of this pathway):
General Information: Geranylgeranyl pyrophosphate (GGPP) is a crucial compound involved in the biosynthesis of a variety of terpenoids including chlorophylls, carotenoids, tocopherols, plastoquinones, and the plant hormones gibberellin and abscisic acid [PMID 12427975]. Moreover, GGPP is also used in posttranslational modifications of proteins (geranylgeranylation) which is important for membrane adhesion as well as the function of some proteins [PMID 11500541, 16183844]. In plants, GGPP is synthesized in two compartments at least: the cytosol and plastids. In both these compartments the formation of GGPP from isopentenyl pyrophosphate (IPP) and dimethylallyl pyrophosphate (DMAPP) is achieved through the same sequence of reactions, but the origin of the IPP and DMAPP differs. In the plastid, these compounds come from the methylerythritol phosphate pathway I whereas in the cytosol, they come from the mevalonate pathway I. The metabolic fate of GGPP also differs in the two compartments. Cytosolic GGPP is primarily used for protein geranylgeranylation whereas plastidic GGPP is used as an input into many important metabolic pathways [PMID 12427975].
